Molybdopterin biosynthesis in Aliirhizobium wenxiniae

Class: Cofactor biosynthesis. Proteins placed by automatic annotation (unreviewed entries).

Member: molybdopterin synthase (EC 2.8.1.12). Genes: HNQ72_001867 (A0A7W9Y4W0)
  2 [molybdopterin-synthase sulfur-carrier protein]-C-terminal-Gly-aminoethanethioate + cyclic pyranopterin phosphate + H2O = molybdopterin + 2 [molybdopterin-synthase sulfur-carrier protein]-C-terminal Gly-Gly + 2 H(+) [RHEA:26333]
Member: molybdopterin molybdotransferase (EC 2.10.1.1). Genes: HNQ72_000475 (A0A7X0CYA5)
  adenylyl-molybdopterin + molybdate = Mo-molybdopterin + AMP + H(+) [RHEA:35047]
Member: GTP 3',8-cyclase (EC 4.1.99.22). Genes: moaA (HNQ72_004672, A0A7W9YAE7), moaA (HNQ72_000279, A0A7X0CXS1)
  GTP + AH2 + S-adenosyl-L-methionine = (8S)-3',8-cyclo-7,8-dihydroguanosine 5'-triphosphate + 5'-deoxyadenosine + L-methionine + A + H(+) [RHEA:49576]
Member: cyclic pyranopterin monophosphate synthase (EC 4.6.1.17). Genes: moaC (HNQ72_000474, A0A7X0CXY3)
  (8S)-3',8-cyclo-7,8-dihydroguanosine 5'-triphosphate = cyclic pyranopterin phosphate + diphosphate [RHEA:49580]
Other members. Genes: HNQ72_002403 (A0A7W9Y5W5)
